EMBL GEMs Pseudoxanthomonas spadix BD a59: Aromatic Compound degradation
Organism: Pseudoxanthomonas spadix BD a59
6 reactions and 3 genes.
The model file names no subsystems; reactions are grouped by the subsystem or pathway that their identifiers have in BiGG, VMH, KEGG or MetaCyc, so a group may be only a fragment of its pathway.

1. 4-hydroxybenzoate--coenzyme A ligase (BCOALIG2), EC 6.2.1.27
   4-Hydroxybenzoate + ATP + CoA => AMP + Diphosphate + 4 hydroxybenoyl CoA  (cytosol)
   Genes: WP_014162065.1

2. Succinyl:4-hydroxybenzoate CoA transferase (SUCBZT2)
   4-Hydroxybenzoate + Succinyl-CoA <=> Succinate + 4 hydroxybenoyl CoA  (cytosol)

3. Benzoylsuccinyl-CoA thiolase (BSCT)
   CoA + 4 H+ + O-Succinylbenzoyl-CoA <=> Succinyl-CoA + Benzoyl-CoA  (cytosol)

4. Benzyl alcohol dehydrogenase (BZALDH), EC 1.1.1.90
   NAD+ + Benzyl alcohol <=> H+ + NADH + Benzaldehyde  (cytosol)
   Genes: WP_014161782.1

5. Benzaldehyde dehydrogenase (BZDH), EC 1.2.1.29
   H2O + NAD+ + Benzaldehyde => 2 H+ + NADH + Benzoate  (cytosol)
   Genes: WP_014161783.1

6. Benzoate CoA ligase (BCOALIG), EC 6.2.1.25
   ATP + CoA + 4 H+ + Benzoate => AMP + Diphosphate + Benzoyl-CoA  (cytosol)
   Genes: WP_014162065.1

Genes: WP_014162065.1, WP_014161782.1, WP_014161783.1